Lipid metabolism > lipid trafficking > peroxisomal fatty acid transporter (PXA1)
Eucalyptus grandis, MapMan bin assignment (PLAZA 5.0)

Identifier: 5.8.4
Parent bin: Lipid metabolism > lipid trafficking

Genes assigned to this bin (1):
- LOC104415797 (ABC transporter D family member 1)
